Gemmobacter-aquarius (paromita98/RECONSTRUCTION-OF-GENOME-SCALE-METABOLIC-MODEL): MQL6-NADH-OXIDO
Organism: Paragemmobacter aquarius
10 reactions.

- H+ + NADH + Menaquinone 7 → NAD + mql7 in the cytosol. quinone reductase (EC 1.6.5.2), no gene assigned.
- H+ + NADH + Chinone → NAD + Quinol in the cytosol. NADH:quinone oxidoreductase (EC 1.6.5.2), no gene assigned.
- H+ + NADH + 2-Demethylmenaquinone 8 → NAD + 2-Demethylmenaquinol 8 in the cytosol. quinone reductase (EC 1.6.5.2), no gene assigned.
- H+ + NADPH + Ubiquinone-8 → NADP + Ubiquinol-8 in the cytosol. quinone reductase (EC 1.6.5.2), no gene assigned.
- H+ + NADPH + 2-Demethylmenaquinone 8 → NADP + 2-Demethylmenaquinol 8 in the cytosol. quinone reductase (EC 1.6.5.2), no gene assigned.
- H+ + NADPH + Menaquinone6 → NADP + Menaquinol6 in the cytosol. quinone reductase (EC 1.6.5.2), no gene assigned.
- H+ + NADPH + 2-demethylmenaquinone-6 → NADP + 2-[(2E,6E,10E,14E,18E)-3,7,11,15,19,23-hexamethyltetracosa-2,6,10,14,18,22-hexaen-1-yl]naphthalene-1,4-diol in the cytosol. quinone reductase (EC 1.6.5.2), no gene assigned.
- H+ + NADH + 2-demethylmenaquinone-6 → NAD + 2-[(2E,6E,10E,14E,18E)-3,7,11,15,19,23-hexamethyltetracosa-2,6,10,14,18,22-hexaen-1-yl]naphthalene-1,4-diol in the cytosol. quinone reductase (EC 1.6.5.2), no gene assigned.
- H+ + NADH + Menaquinone6 → NAD + Menaquinol6 in the cytosol. quinone reductase (EC 1.6.5.2), no gene assigned.
- H+ + NADH + Ubiquinone-8 → NAD + Ubiquinol-8 in the cytosol. quinone reductase (EC 1.6.5.2), no gene assigned.